Organism: Petunia axillaris
Source: MapMan bin assignment (PLAZA 5.0)

Genes assigned to this bin (6):
Peaxi162Scf00075g01627, Peaxi162Scf00084g00717, Peaxi162Scf00088g00146, Peaxi162Scf00102g00720, Peaxi162Scf00102g00721, Peaxi162Scf00684g00577

MapMan bin: Carbohydrate metabolism > mannose metabolism > phosphosugar phosphatase
Identifier: 3.6.4
Parent bin: Carbohydrate metabolism > mannose metabolism
